Wybutosine-tRNA(Phe) biosynthesis in Mohoua ochrocephala

Class: tRNA modification. Proteins placed by automatic annotation (unreviewed entries).

Member: tRNA(Phe) 7-[(3-amino-3-carboxypropyl)-4-demethylwyosine(37)-N(4)]-methyltransferase (EC 2.1.1.282). Genes: Tyw3 (MOHOCH_R09082, A0A7K7X3W6)
  4-demethyl-7-[(3S)-3-amino-3-carboxypropyl]wyosine(37) in tRNA(Phe) + S-adenosyl-L-methionine = 7-[(3S)-3-amino-3-carboxypropyl]wyosine(37) in tRNA(Phe) + S-adenosyl-L-homocysteine + H(+) [RHEA:36635]
Member: tRNA(Phe) {7-[3-amino-3-(methoxycarbonyl)propyl]wyosine(37)-N}-methoxycarbonyltransferase (EC 2.3.1.231); tRNA(Phe) [7-(3-amino-3-carboxypropyl)wyosine(37)-O]-methyltransferase (EC 2.1.1.290). Genes: Lcmt2 (MOHOCH_R01153, A0A7K7WZ74)
  7-[(3S)-(3-amino-3-methoxycarbonyl)propyl]wyosine(37) in tRNA(Phe) + S-adenosyl-L-methionine + CO2 = wybutosine(37) in tRNA(Phe) + S-adenosyl-L-homocysteine + 2 H(+) [RHEA:37119]
  7-[(3S)-3-amino-3-carboxypropyl]wyosine(37) in tRNA(Phe) + S-adenosyl-L-methionine = 7-[(3S)-(3-amino-3-methoxycarbonyl)propyl]wyosine(37) in tRNA(Phe) + S-adenosyl-L-homocysteine [RHEA:36903]
Other members. Genes: Tyw1 (MOHOCH_R02137, A0A7K7X472)
